Lipoprotein biosynthesis (N-acyl transfer) in Rariglobus hedericola

Class: Protein modification. Proteins placed by automatic annotation (unreviewed entries).

Member: apolipoprotein N-acyltransferase (EC 2.3.1.269). Genes: lnt (FPL22_14755, A0A556QL24)
  N-terminal S-1,2-diacyl-sn-glyceryl-L-cysteinyl-[lipoprotein] + a glycerophospholipid = N-acyl-S-1,2-diacyl-sn-glyceryl-L-cysteinyl-[lipoprotein] + a 2-acyl-sn-glycero-3-phospholipid + H(+) [RHEA:48228]
